# Protein translocation > endoplasmic reticulum > co-translational insertion system > accessory component TPR7

Organism: Arabidopsis thaliana
Source: MapMan bin assignment (MapMan store resource 532)

Genes assigned to this bin (1):
- TPR7 (Tetratricopeptide repeat (TPR)-like superfamily protein)

Identifier: 23.3.1.6
Parent bin: Protein translocation > endoplasmic reticulum > co-translational insertion system
